Vancomycin biosynthesis in Amycolatopsis marina

Class: Antibiotic biosynthesis. Proteins placed by automatic annotation (unreviewed entries).

Other members. Genes: SAMN05216266_11370 (A0A1I1BC90)
